Vibrio cyclitrophicus 10N.286.52.F6

Carbohydrate-active enzymes of this genome, by CAZy family (locus or protein name [GenBank protein]).
Taxonomy ID: 47951
Lineage: cellular organisms; Bacteria; Pseudomonadati; Pseudomonadota; Gammaproteobacteria; Vibrionales; Vibrionaceae; Vibrio
Glycoside Hydrolases (GH) in 39 proteins; GlycosylTransferases (GT) in 32 proteins; Polysaccharide Lyases (PL) in 11 proteins; Carbohydrate Esterases (CE) in 3 proteins; Auxiliary Activitys (AA) in 1 proteins; Carbohydrate-Binding Modules (CBM) in 16 proteins

GH1
  BCU99_19340 [XNH51867.1]
  BCU99_18080 [XNH53023.1]
GH2
  BCU99_10540 [XNH49512.1]
  BCU99_12035 [XNH49798.1]
GH3
  BCU99_03150 (NagZ) [XNH50872.1]
GH9
  BCU99_12510 [XNH49889.1]
GH13
  BCU99_16640 [XNH52748.1]
  BCU99_11755 (TreC) [XNH49744.1]
  BCU99_00315 [XNH50366.1]
  BCU99_17035 [XNH52823.1]
  BCU99_17785 [XNH52965.1]
GH18+CBM5
  BCU99_19160 [XNH51833.1]
GH18+CBM5+CBM73
  BCU99_07330 [XNH51639.1]
GH20
  BCU99_04250 [XNH51058.1]
  BCU99_12520 [XNH49891.1]
GH23
  BCU99_03210 [XNH50884.1]
  BCU99_03750 (MltF) [XNH50981.1]
  BCU99_03180 (SltY) [XNH50878.1]
  BCU99_13220 (MltC) [XNH50015.1]
GH23+CBM50+CBM50+CBM50
  BCU99_11525 [XNH49699.1]
GH32
  BCU99_19665 [XNH51932.1]
GH36
  BCU99_12070 [XNH49805.1]
  BCU99_10525 [XNH49509.1]
GH38
  BCU99_15635 (MngB) [XNH52567.1]
GH73
  BCU99_04465 (FlgJ) [XNH51099.1]
GH77
  BCU99_17680 (MalQ) [XNH52947.1]
GH94
  BCU99_12525 [XNH49892.1]
  BCU99_19350 [XNH51869.1]
GH102
  BCU99_03835 (MltA) [XNH50996.1]
GH103
  BCU99_10965 [XNH49588.1]
GH116
  BCU99_19360 [XNH51871.1]
GHnc
  BCU99_12755 [XNH49937.1]
  BCU99_08120 [XNH49054.1]
GT1
  BCU99_02455 [XNH50739.1]
GT2
  BCU99_06295 [XNH51444.1]
  BCU99_01240 [XNH50532.1]
  BCU99_01485 [XNH50579.1]
  BCU99_07835 [XNH48997.1]
  BCU99_12095 [XNH49810.1]
  BCU99_05135 [XNH51221.1]
  BCU99_01475 [XNH50577.1]
  BCU99_09745 [XNH49362.1]
  BCU99_04325 [XNH51073.1]
GT4
  BCU99_01245 [XNH50533.1]
  BCU99_01460 [XNH50574.1]
  BCU99_05130 [XNH51220.1]
  BCU99_07840 [XNH48998.1]
  BCU99_07865 [XNH49003.1]
GT5
  BCU99_10020 (GlgA) [XNH49413.1]
GT9
  BCU99_01220 [XNH50528.1]
GT19
  BCU99_11570 (LpxB) [XNH49708.1]
GT25
  BCU99_01290 [XNH50542.1]
  BCU99_01210 [XNH50526.1]
GT28
  BCU99_02780 (MurG) [XNH50800.1]
GT30
  BCU99_01230 (WaaA) [XNH50530.1]
GT35
  BCU99_17685 [XNH52948.1]
GT51
  BCU99_12575 (MrcB) [XNH49902.1]
  BCU99_14170 [XNH50173.1]
GT119
  BCU99_02775 (FtsW) [XNH50799.1]
  BCU99_03990 (RodA) [XNH51026.1]
GT121
  BCU99_01295 [XNH50543.1]
  BCU99_07860 [XNH49002.1]
GT122
  BCU99_01455 [XNH50573.1]
GTnc
  BCU99_15260 [XNH52507.1]
  BCU99_07850 [XNH49000.1]
PL6
  BCU99_08890 [XNH49199.1]
PL7
  BCU99_08945 [XNH49210.1]
  BCU99_03690 [XNH50970.1]
  BCU99_15660 [XNH52571.1]
  BCU99_21950 [XNH52356.1]
PL7+PL7
  BCU99_08965 [XNH49214.1]
PL15
  BCU99_08980 [XNH49216.1]
PL17
  BCU99_09045 [XNH49229.1]
  BCU99_09040 [XNH49228.1]
  BCU99_17310 [XNH52878.1]
CE4
  BCU99_19510 (PuuE) [XNH51901.1]
CE9
  BCU99_11185 (NagA) [XNH49631.1]
CE11
  BCU99_02805 (LpxC) [XNH50805.1]
AA10+CBM5
  BCU99_07155 [XNH51607.1]
CBM4+GH9
  BCU99_16075 [XNH52645.1]
CBM5+GH18+CBM5
  BCU99_15960 [XNH52627.1]
CBM5+GH19
  BCU99_03590 [XNH50952.1]
CBM32+PL7
  BCU99_08960 [XNH49213.1]
CBM41+CBM48+GH13
  BCU99_17790 (PulA) [XNH53168.1]
CBM48+GH13
  BCU99_17805 (GlgX) [XNH52968.1]
  BCU99_17675 (GlgB) [XNH52946.1]
CBM50
  BCU99_00575 [XNH50417.1]
  BCU99_12880 (NlpD) [XNH49950.1]
CBM50+CBM50+CBM50
  BCU99_01760 [XNH50615.1]